Organism: Eragrostis curvula
Source: MapMan bin assignment (PLAZA 5.0)

Genes assigned to this bin (24):
EJB05_05008, EJB05_05011, EJB05_05012, EJB05_05023, EJB05_05032, EJB05_05033, EJB05_05035, EJB05_05042, EJB05_18126, EJB05_18129, EJB05_18131, EJB05_18135, EJB05_18136, EJB05_22459, EJB05_34759, EJB05_37760, EJB05_41574, EJB05_41575, EJB05_41576, EJB05_41578, EJB05_41579, EJB05_49981, EJB05_49985, EJB05_52939

MapMan bin: Enzyme classification > EC_1 oxidoreductases > EC_1.13 oxidoreductase acting on single donor with incorporation of molecular oxygen (oxygenase)
Identifier: 50.1.12
Parent bin: Enzyme classification > EC_1 oxidoreductases
